One subsystem of EMBL GEMs Microbacterium testaceum StLB037, a genome-scale metabolic model of Microbacterium testaceum StLB037: 8 reactions and 6 genes.
The model file names no subsystems; reactions are grouped by the subsystem or pathway that their identifiers have in BiGG, VMH, KEGG or MetaCyc, so a group may be only a fragment of its pathway.

1. Acetylornithine deacetylase, EC 3.5.1.14, 3.5.1.16
   N2-Acetyl-L-ornithine + H2O → Acetate + L Ornithine  (cytosol)
   Genes: WP_043361687.1

2. Ornithine transaminase, EC 2.6.1.13
   2-Oxoglutarate + L Ornithine → L-Glutamate + L-Glutamate 5-semialdehyde  (cytosol)
   Genes: WP_013585058.1

3. Arginase, EC 3.5.3.1
   L-Arginine + H2O → Urea + L Ornithine  (cytosol)
   Genes: WP_013583556.1

4. Dihydroxy acid dehydratase  2 3 dihydroxy 3 methylpentanoate
   (R)-2,3-Dihydroxy-3-methylpentanoate → H2O + R 2 Oxo 3 methylpentanoate  (cytosol)

5. Isoleucine dehydrogenase, EC 1.4.1.20, 1.4.1.9
   H2O + L-Isoleucine + Nicotinamide adenine dinucleotide ⇌ H+ + Nicotinamide adenine dinucleotide - reduced + Ammonium + R 2 Oxo 3 methylpentanoate  (cytosol)
   Genes: WP_043362994.1

6. Imidazolonepropionase, EC 3.5.2, 3.5.2.7
   H2O + 4-Imidazolone-5-propanoate → N-Formimidoyl-L-glutamate  (cytosol)
   Genes: WP_013584864.1

7. L methionine R oxide reductase  trdrd
   Reduced thioredoxin + L methionine R oxide → H2O + L-Methionine + Oxidized thioredoxin  (cytosol)
   Genes: WP_013583117.1

8. L methionine R oxide  H2O2
   Hydrogen peroxide + L-Methionine → H2O + L methionine R oxide  (cytosol)
   Genes: WP_013583117.1

Genes: WP_043361687.1, WP_013583556.1, WP_043362994.1, WP_013584864.1, WP_013583117.1, WP_013585058.1

Subsystem: Amino acids and related molecules